Pathway: Phenylalanine, tyrosine and tryptophan biosynthesis - Grimontia kaedaensis
KEGG pathway gkd00400
Organism: Grimontia kaedaensis (Prokaryotes > Bacteria > other Gammaproteobacteria > Grimontia)
The steps and any description are KEGG's general ones. This genome's genes are matched to them by orthology.
Class: Metabolism > Amino acid metabolism

Shikimate pathway, phosphoenolpyruvate + erythrose-4P => chorismate (module M00022, complete in this genome)
1) Phosphoenolpyruvate + D-Erythrose 4-phosphate => 2-Dehydro-3-deoxy-D-arabino-heptonate 7-phosphate. Phosphoenolpyruvate + D-Erythrose 4-phosphate + H2O <=> 2-Dehydro-3-deoxy-D-arabino-heptonate 7-phosphate + Orthophosphate (R01826, EC 2.5.1.54). Catalysed by 3-deoxy-7-phosphoheptulonate synthase: K6Q96_02840, K6Q96_08775, aroG (K6Q96_20970); 3-deoxy-7-phosphoheptulonate synthase: aroF (K6Q96_05900).
2) 2-Dehydro-3-deoxy-D-arabino-heptonate 7-phosphate => 3-Dehydroquinate. 2-Dehydro-3-deoxy-D-arabino-heptonate 7-phosphate <=> 3-Dehydroquinate + Orthophosphate (R03083, EC 4.2.3.4). Catalysed by 3-dehydroquinate synthase: aroB (K6Q96_01010).
3) 3-Dehydroquinate <=> 3-Dehydroshikimate. 3-Dehydroquinate <=> 3-Dehydroshikimate + H2O (R03084, EC 4.2.1.10). Catalysed by 3-dehydroquinate dehydratase II: aroQ (K6Q96_09430), aroQ (K6Q96_15805).
4) 3-Dehydroshikimate <=> Shikimate. Shikimate + NADP+ <=> 3-Dehydroshikimate + NADPH + H+ (R02413, EC 1.1.1.25). Catalysed by shikimate dehydrogenase: aroE (K6Q96_16610).
5) Shikimate => Shikimate 3-phosphate. ATP + Shikimate <=> ADP + Shikimate 3-phosphate (R02412, EC 2.7.1.71). Catalysed by shikimate kinase: aroK (K6Q96_01005).
6) Shikimate 3-phosphate <=> 5-O-(1-Carboxyvinyl)-3-phosphoshikimate. Phosphoenolpyruvate + Shikimate 3-phosphate <=> Orthophosphate + 5-O-(1-Carboxyvinyl)-3-phosphoshikimate (R03460, EC 2.5.1.19). Catalysed by 3-phosphoshikimate 1-carboxyvinyltransferase: aroA (K6Q96_11460).
7) 5-O-(1-Carboxyvinyl)-3-phosphoshikimate => Chorismate. 5-O-(1-Carboxyvinyl)-3-phosphoshikimate <=> Chorismate + Orthophosphate (R01714, EC 4.2.3.5). Catalysed by chorismate synthase: aroC (K6Q96_04250).

Tryptophan biosynthesis, chorismate => tryptophan (module M00023, complete in this genome)
1) Chorismate => Anthranilate. Chorismate + Ammonia <=> Anthranilate + Pyruvate + H2O (R00985, EC 4.1.3.27). Catalysed by anthranilate synthase component I: K6Q96_05895; anthranilate synthase component II: K6Q96_05890. Alternatively: Chorismate + L-Glutamine <=> Anthranilate + Pyruvate + L-Glutamate (R00986, EC 4.1.3.27). Catalysed by anthranilate synthase component I: K6Q96_05895; anthranilate synthase component II: K6Q96_05890.
2) Anthranilate <=> N-(5-Phospho-D-ribosyl)anthranilate. N-(5-Phospho-D-ribosyl)anthranilate + Diphosphate <=> Anthranilate + 5-Phospho-alpha-D-ribose 1-diphosphate (R01073, EC 2.4.2.18). Catalysed by anthranilate phosphoribosyltransferase: trpD (K6Q96_05885).
3) N-(5-Phospho-D-ribosyl)anthranilate <=> 1-(2-Carboxyphenylamino)-1-deoxy-D-ribulose 5-phosphate (R03509, EC 5.3.1.24). Catalysed by indole-3-glycerol phosphate synthase / phosphoribosylanthranilate isomerase: trpCF (K6Q96_05880).
4) 1-(2-Carboxyphenylamino)-1-deoxy-D-ribulose 5-phosphate <=> Indoleglycerol phosphate. 1-(2-Carboxyphenylamino)-1-deoxy-D-ribulose 5-phosphate <=> Indoleglycerol phosphate + CO2 + H2O (R03508, EC 4.1.1.48). Catalysed by indole-3-glycerol phosphate synthase / phosphoribosylanthranilate isomerase: trpCF.
5) Indoleglycerol phosphate <=> L-Tryptophan. L-Serine + Indoleglycerol phosphate <=> L-Tryptophan + D-Glyceraldehyde 3-phosphate + H2O (R02722, EC 4.2.1.20). Catalysed by tryptophan synthase alpha chain: trpA (K6Q96_05870); tryptophan synthase beta chain: trpB (K6Q96_05875).

Phenylalanine biosynthesis, chorismate => phenylpyruvate => phenylalanine (module M00024, complete in this genome)
1) Chorismate <=> Prephenate (R01715, EC 5.4.99.5). Catalysed by chorismate mutase / prephenate dehydratase: pheA (K6Q96_02850); chorismate mutase / prephenate dehydrogenase: tyrA (K6Q96_02845).
2) Prephenate => Phenylpyruvate. Prephenate <=> Phenylpyruvate + H2O + CO2 (R01373, EC 4.2.1.51, 4.2.1.91). Catalysed by cyclohexadienyl dehydratase: K6Q96_11010; chorismate mutase / prephenate dehydratase: pheA.
3) Phenylpyruvate <=> L-Phenylalanine. L-Phenylalanine + 2-Oxoglutarate <=> Phenylpyruvate + L-Glutamate (R00694, EC 2.6.1.1, 2.6.1.57, 2.6.1.9). Catalysed by aspartate aminotransferase: K6Q96_21190; histidinol-phosphate aminotransferase: hisC (K6Q96_05205); aromatic-amino-acid transaminase: K6Q96_07185.

Tyrosine biosynthesis, chorismate => HPP => tyrosine (module M00025, complete in this genome)
1) Chorismate <=> Prephenate. Reaction R01715 (pheA, tyrA), as in step 1 of module M00024.
2) Prephenate <=> 3-(4-Hydroxyphenyl)pyruvate. Prephenate + NAD+ <=> 3-(4-Hydroxyphenyl)pyruvate + CO2 + NADH + H+ (R01728, EC 1.3.1.12). Catalysed by chorismate mutase / prephenate dehydrogenase: tyrA.
3) 3-(4-Hydroxyphenyl)pyruvate <=> L-Tyrosine. L-Tyrosine + 2-Oxoglutarate <=> 3-(4-Hydroxyphenyl)pyruvate + L-Glutamate (R00734, EC 2.6.1.1, 2.6.1.57, 2.6.1.9). Catalysed by aspartate aminotransferase: K6Q96_21190; histidinol-phosphate aminotransferase: hisC; aromatic-amino-acid transaminase: K6Q96_07185.

Further reactions
- Prephenate => L-Arogenate. Oxaloacetate + L-Arogenate <=> L-Aspartate + Prephenate (R01731, EC 2.6.1.57). Catalysed by aromatic-amino-acid transaminase: K6Q96_07185.
- L-Arogenate => L-Phenylalanine. L-Arogenate <=> L-Phenylalanine + H2O + CO2 (R00691, EC 4.2.1.51, 4.2.1.91). Catalysed by cyclohexadienyl dehydratase: K6Q96_11010; chorismate mutase / prephenate dehydratase: pheA.
- 3-Dehydroshikimate => 3,4-Dihydroxybenzoate. 3-Dehydroshikimate <=> 3,4-Dihydroxybenzoate + H2O (R01627, EC 4.2.1.118). Catalysed by 3-dehydroshikimate dehydratase: K6Q96_09435.
- Indoleglycerol phosphate <=> Indole. Indoleglycerol phosphate <=> Indole + D-Glyceraldehyde 3-phosphate (R02340, EC 4.2.1.20). Catalysed by tryptophan synthase alpha chain: trpA; tryptophan synthase beta chain: trpB.
- Indole => L-Tryptophan. L-Serine + Indole <=> L-Tryptophan + H2O (R00674, EC 4.2.1.20). Catalysed by tryptophan synthase alpha chain: trpA; tryptophan synthase beta chain: trpB.
- L-Phenylalanine => L-Tyrosine. Tetrahydrobiopterin + L-Phenylalanine + Oxygen <=> Dihydrobiopterin + L-Tyrosine + H2O (R01795, EC 1.14.16.1). Catalysed by phenylalanine-4-hydroxylase: phhA (K6Q96_21125).

Modules complete in this genome
- Shikimate pathway, phosphoenolpyruvate + erythrose-4P => chorismate (M00022)
- Tryptophan biosynthesis, chorismate => tryptophan (M00023)
- Phenylalanine biosynthesis, chorismate => phenylpyruvate => phenylalanine (M00024)
- Tyrosine biosynthesis, chorismate => HPP => tyrosine (M00025)
